Nitrate reduction (assimilation) in Saccharopolyspora aridisoli

Class: Nitrogen metabolism. Proteins placed by automatic annotation (unreviewed entries).

Member: assimilatory sulfite reductase (ferredoxin) (EC 1.8.7.1). Genes: nirB (E1161_01315, A0A4R4V5T9)
  hydrogen sulfide + 6 oxidized [2Fe-2S]-[ferredoxin] + 3 H2O = sulfite + 6 reduced [2Fe-2S]-[ferredoxin] + 7 H(+) [RHEA:23132]
